Vesicle trafficking > post-Golgi trafficking > vesicle tethering > RAB-GTPase activities > A-class RAB GTPase
Brassica napus, MapMan bin assignment (PLAZA 5.0)

Identifier: 22.3.4.1.1
Parent bin: Vesicle trafficking > post-Golgi trafficking > vesicle tethering > RAB-GTPase activities

Genes assigned to this bin (78):
A01p00890, A01p10390, A01p38870, A02p07320, A02p29290, A02p31390, A03p17830, A03p18960, A03p24000, A03p37480, A03p39120, A03p51300, A03p51540, A05p03620, A05p13840, A05p37140, A06p06310, A06p12810, A06p20710, A06p39420, A06p45000, A06p46410, A07p11130, A08p13790, A08p25440,
A08p30500, A08p31210, A08p35680, A09p08970, A09p23060, A09p37530, A09p60690, A09p66450, A09p67010, A09p67290, A10p00690, A10p05970, A10p16350, A10p27250, BNapus_Darmor_BZH_scaffold_109p00050, C01p01020, C01p12340, C01p12790, C01p49460, C01p53130, C02p12780, C02p46490, C02p48730, C03p20900, C03p28610,
C03p45480, C03p47400, C03p70980, C03p75370, C03p81200, C04p04220, C05p00730, C05p05450, C05p07680, C05p15130, C05p27510, C05p55570, C06p47760, C07p16780, C07p29010, C07p31180, C07p49710, C07p49990, C08p03010, C08p17650, C08p18470, C08p44180, C08p50600, C08p51270, C09p10420,
C09p29800, C09p51410, C09p67060
